One subsystem of AGORA2 Escherichia coli 536A, a genome-scale metabolic model of Escherichia coli 536A, version 2.01: 20 reactions and 23 genes.

1. Methyltransferase, EC 2.1.1.-
   5 Methyltetrahydropteroyltri L glutamate + S-Adenosyl-L-homocysteine + H+ ⇌ S-Adenosyl-L-methionine + Tetrahydropteroyltri L glutamate  (cytosol)
   Genes: Escherichia_coli_536A__.RAST.CDS.1755
   MetaNetX MNXR29256

2. S-adenosylhomocysteine nucleosidase reversible, EC 3.2.2.9
   S-Adenosyl-L-homocysteine + H2O ⇌ Adenine + S-Ribosyl-L-homocysteine  (cytosol)
   Genes: Escherichia_coli_536A__.RAST.CDS.525 and Escherichia_coli_536A__.RAST.CDS.525
   MetaNetX MNXR579

3. S-ribosylhomocysteine cleavage enzyme, EC 4.4.1.21
   S-Ribosyl-L-homocysteine → 4,5-dihydroxy-2,3-pentanedione + L-homocysteine  (cytosol)
   Genes: Escherichia_coli_536A__.RAST.CDS.2910
   MetaNetX MNXR4623

4. Cystathionine Beta-Synthase, EC 4.2.1.22
   L-homocysteine + L-serine → L-cystathionine + H2O  (cytosol)
   Genes: 562.374.3033_5.peg or 562.374.3040_7.peg
   Rhea 10115; KEGG R01290; MetaNetX MNXR97019

5. cystathionine b-lyase, EC 4.4.1.8
   L-cystathionine + H2O → L-homocysteine + Ammonium + Pyruvate  (cytosol)
   Genes: Escherichia_coli_536A__.RAST.CDS.3659
   MetaNetX MNXR93712

6. Methionine Synthase, EC 2.1.1.13
   5-Methyltetrahydrofolate + L-homocysteine → H+ + L-methionine + 5,6,7,8-Tetrahydrofolate  (cytosol)
   Genes: 562.374.3696.peg
   Rhea 11175; KEGG R00946; MetaNetX MNXR101481

7. Methionine Adenosyltransferase, EC 2.5.1.6
   ATP + H2O + L-methionine → S-Adenosyl-L-methionine + phosphate + Diphosphate  (cytosol)
   Genes: Escherichia_coli_536A__.RAST.CDS.2619 or Escherichia_coli_536A__.RAST.CDS.2620
   Rhea 21083; KEGG R00177; MetaNetX MNXR101407

8. L-methionine-S-oxide reductase, reversible, EC 1.8.4.13, 1.8.4.14
   L-Methionine Sulfoxide + Reduced thioredoxin ⇌ H2O + L-methionine + Oxidized thioredoxin  (cytosol)
   Genes: Escherichia_coli_536A__.RAST.CDS.267
   MetaNetX MNXR83306

9. cysteine synthase (Thiosulfate), EC 2.5.1.47
   O-Acetyl-L-serine + Reduced thioredoxin + thiosulfate(2-) ⇌ Acetate + L-cysteine + H+ + Sulfite + Oxidized thioredoxin  (cytosol)
   Genes: Escherichia_coli_536A__.RAST.CDS.3455
   MetaNetX MNXR82091

10. Cysteine Desulfhydrase, EC 4.4.1.1
   L-cysteine + H2O → Hydrogen sulfide + Ammonium + Pyruvate  (cytosol)
   Genes: Escherichia_coli_536A__.RAST.CDS.3659
   MetaNetX MNXR82085

11. cysteine synthase, EC 2.5.1.47
   O-Acetyl-L-serine + Hydrogen sulfide → Acetate + L-cysteine + H+  (cytosol)
   Genes: 562.374.3033_5.peg or 562.374.3040_7.peg
   MetaNetX MNXR30965

12. O-Acetyl-L-homoserine succinate-lyase (adding cysteine), EC 2.5.1.48
   O-Acetyl-L-homoserine + L-cysteine → Acetate + L-cystathionine + H+  (cytosol)
   Genes: 562.374.3619.peg
   MetaNetX MNXR79604

13. O-succinylhomoserine lyase reversible, EC 4.2.99.9
   L-cysteine + O-Succinyl-L-homoserine ⇌ L-cystathionine + H+ + Succinate  (cytosol)
   Genes: Escherichia_coli_536A__.RAST.CDS.111
   MetaNetX MNXR15065

14. O-succinylhomoserine lyase (elimination), reversible, EC 4.2.99.9
   H2O + O-Succinyl-L-homoserine ⇌ 2-Oxobutanoate + H+ + Ammonium + Succinate  (cytosol)
   Genes: Escherichia_coli_536A__.RAST.CDS.111
   MetaNetX MNXR84197

15. 5 methyltetrahydropteroyltriglutamate homocysteine S methyltransferase, EC 2.1.1.14
   5 Methyltetrahydropteroyltri L glutamate + L-homocysteine → L-methionine + Tetrahydropteroyltri L glutamate  (cytosol)
   Genes: 562.374.960_18.peg
   MetaNetX MNXR7613

16. homoserine O-succinyltransferase, EC 2.3.1.46
   L-homoserine + Succinyl-CoA → CoA + O-Succinyl-L-homoserine  (cytosol)
   Genes: 562.374.3689.peg
   MetaNetX MNXR3051

17. RE3009C
   Phosphoadenosine phosphosulfate + Reduced thioredoxin → 2 H+ + adenosine 3,5-bismonophosphate(4-) + Sulfite + Oxidized thioredoxin  (cytosol)
   Genes: unknown gene and Escherichia_coli_536A__.RAST.CDS.2829
   MetaNetX MNXR83571

18. Serine acetyltransferase (EC 2.3.1.30)
   Acetyl-CoA + L-serine → O-Acetyl-L-serine + CoA  (cytosol)
   Genes: 562.374.1192_1.peg or 562.374.1214_4.peg or 562.374.4070_1.peg
   MetaNetX MNXR4808

19. 2-keto-4-methylthiobutyrate transamination, EC 2.6.1.5, 2.6.1.57
   2-keto-4-methylthiobutyrate + L-glutamate → 2-Oxoglutarate + L-methionine  (cytosol)
   Genes: Escherichia_coli_536A__.RAST.CDS.4947
   KEGG R07396; MetaNetX MNXR95923

20. L-Serine Ammonia-Lyase Ec:4.3.1.17
   L-serine → Ammonium + Pyruvate  (cytosol)
   Genes: (Escherichia_coli_536A__.RAST.CDS.3556 or Escherichia_coli_536A__.RAST.CDS.2241 or Escherichia_coli_536A__.RAST.CDS.2791) and (Escherichia_coli_536A__.RAST.CDS.3556 or Escherichia_coli_536A__.RAST.CDS.2241 or Escherichia_coli_536A__.RAST.CDS.2791)
   MetaNetX MNXR84190

Genes: Escherichia_coli_536A__.RAST.CDS.1755, Escherichia_coli_536A__.RAST.CDS.525, Escherichia_coli_536A__.RAST.CDS.3659, 562.374.3033_5.peg, 562.374.3040_7.peg, Escherichia_coli_536A__.RAST.CDS.3455, 562.374.3689.peg, Escherichia_coli_536A__.RAST.CDS.2619, Escherichia_coli_536A__.RAST.CDS.2620, 562.374.3619.peg, 562.374.3696.peg, Escherichia_coli_536A__.RAST.CDS.267, 562.374.960_18.peg, Escherichia_coli_536A__.RAST.CDS.2829, Escherichia_coli_536A__.RAST.CDS.2910, 562.374.1192_1.peg, 562.374.1214_4.peg, 562.374.4070_1.peg, Escherichia_coli_536A__.RAST.CDS.111, Escherichia_coli_536A__.RAST.CDS.4947, Escherichia_coli_536A__.RAST.CDS.3556, Escherichia_coli_536A__.RAST.CDS.2241, Escherichia_coli_536A__.RAST.CDS.2791

Subsystem: Methionine and cysteine metabolism